# Lipid metabolism > fatty acid biosynthesis > acetyl-CoA generation > plastidial pyruvate dehydrogenase complex > E1 pyruvate dehydrogenase subcomplex > subunit alpha

Organism: Secale cereale
Source: MapMan bin assignment (PLAZA 5.0)

Genes assigned to this bin (2):
- GWHGASIY010563
- GWHGASIY042041

Identifier: 5.1.2.2.1.1
Parent bin: Lipid metabolism > fatty acid biosynthesis > acetyl-CoA generation > plastidial pyruvate dehydrogenase complex > E1 pyruvate dehydrogenase subcomplex
